Solute transport > carrier-mediated transport > DMT superfamily > NST-TPT group > nucleotide sugar transporter (GONST1/2/3/4)
Erigeron canadensis, MapMan bin assignment (PLAZA 5.0)

Identifier: 24.2.1.1.4
Parent bin: Solute transport > carrier-mediated transport > DMT superfamily > NST-TPT group

Genes assigned to this bin (4):
ECA234G2721 ECA234G3177 ECA246G3500 ECA247G1956
